Isopentenyl diphosphate biosynthesis via DXP pathway in Thermodesulfovibrio aggregans

Class: Isoprenoid biosynthesis. Proteins placed by automatic annotation (unreviewed entries).

Sub-pathway: isopentenyl diphosphate from 1-deoxy-D-xylulose 5-phosphate
Step 1 of 6: 1-deoxy-D-xylulose-5-phosphate reductoisomerase (EC 1.1.1.267). Genes: dxr (TAGGR_2228, A0A0U9HU27)
  2-C-methyl-D-erythritol 4-phosphate + NADP(+) = 1-deoxy-D-xylulose 5-phosphate + NADPH + H(+) [RHEA:13717]
Step 3 of 6: 4-(cytidine 5'-diphospho)-2-C-methyl-D-erythritol kinase (EC 2.7.1.148). Genes: ispE (TAGGR_2129, A0A0U9HQD2)
  4-CDP-2-C-methyl-D-erythritol + ATP = 4-CDP-2-C-methyl-D-erythritol 2-phosphate + ADP + H(+) [RHEA:18437]
Step 4 of 6: 2-C-methyl-D-erythritol 2,4-cyclodiphosphate synthase (EC 4.6.1.12); 2-C-methyl-D-erythritol 4-phosphate cytidylyltransferase (EC 2.7.7.60). Genes: ispDF (TAGGR_284, A0A0U9HQ86)
  4-CDP-2-C-methyl-D-erythritol 2-phosphate = 2-C-methyl-D-erythritol 2,4-cyclic diphosphate + CMP [RHEA:23864]
  2-C-methyl-D-erythritol 4-phosphate + CTP + H(+) = 4-CDP-2-C-methyl-D-erythritol + diphosphate [RHEA:13429]
Step 5 of 6: (E)-4-hydroxy-3-methylbut-2-enyl-diphosphate synthase (flavodoxin) (EC 1.17.7.3). Genes: ispG (TAGGR_3248, A0A0U9HRV2)
  (2E)-4-hydroxy-3-methylbut-2-enyl diphosphate + oxidized [flavodoxin] + H2O + 2 H(+) = 2-C-methyl-D-erythritol 2,4-cyclic diphosphate + reduced [flavodoxin] [RHEA:43604]
Step 6 of 6: 4-hydroxy-3-methylbut-2-enyl diphosphate reductase (EC 1.17.7.4). Genes: ispH (TAGGR_1364, A0A0U9HNZ2)
  dimethylallyl diphosphate + 2 oxidized [2Fe-2S]-[ferredoxin] + H2O = (2E)-4-hydroxy-3-methylbut-2-enyl diphosphate + 2 reduced [2Fe-2S]-[ferredoxin] + 2 H(+) [RHEA:24825]
  isopentenyl diphosphate + 2 oxidized [2Fe-2S]-[ferredoxin] + H2O = (2E)-4-hydroxy-3-methylbut-2-enyl diphosphate + 2 reduced [2Fe-2S]-[ferredoxin] + 2 H(+) [RHEA:24488]
